Tyrosine metabolism - Abrus precatorius (Indian licorice)
KEGG pathway aprc00350
Organism: Abrus precatorius (Indian licorice) (Eukaryotes > Plants > Eudicots > Pea family)
The steps and any description are KEGG's general ones. This genome's genes are matched to them by orthology.
Class: Metabolism > Amino acid metabolism

Tyrosine degradation, tyrosine => homogentisate (module M00044, complete in this genome)
Step 1: L-Tyrosine <=> 3-(4-Hydroxyphenyl)pyruvate. L-Tyrosine + 2-Oxoglutarate <=> 3-(4-Hydroxyphenyl)pyruvate + L-Glutamate (R00734, EC 2.6.1.1, 2.6.1.5, 2.6.1.9). Catalysed by aspartate aminotransferase, chloroplastic: 113845856; tyrosine aminotransferase: 113865993; histidinol-phosphate aminotransferase: 113858407; aspartate aminotransferase, cytoplasmic: 113864525; aspartate aminotransferase, mitochondrial: 113850968, 113857951; bifunctional aspartate aminotransferase and glutamate/aspartate-prephenate aminotransferase: 113851376, 113872548.
Step 2: 3-(4-Hydroxyphenyl)pyruvate => Homogentisate. 3-(4-Hydroxyphenyl)pyruvate + Oxygen <=> Homogentisate + CO2 (R02521, EC 1.13.11.27). Catalysed by 4-hydroxyphenylpyruvate dioxygenase: 113874106.
Step 3: Homogentisate => 4-Maleylacetoacetate. Homogentisate + Oxygen <=> 4-Maleylacetoacetate (R02519, EC 1.13.11.5). Catalysed by homogentisate 1,2-dioxygenase: 113865354.
Step 4: 4-Maleylacetoacetate <=> 4-Fumarylacetoacetate (R03181, EC 5.2.1.2). Catalysed by maleylacetoacetate isomerase: 113847515.
Step 5: 4-Fumarylacetoacetate => Acetoacetate + Fumarate. Acetoacetate + Fumarate <=> 4-Fumarylacetoacetate + H2O (R01364, EC 3.7.1.2). Catalysed by fumarylacetoacetase: 113847998.

Further reactions
  3,4-Dihydroxy-L-phenylalanine => Dopamine. 3,4-Dihydroxy-L-phenylalanine <=> Dopamine + CO2 (R02080, EC 4.1.1.28). Catalysed by aromatic-L-amino-acid/L-tryptophan decarboxylase: 113851345, 113853237, 113861307.
  L-Tyrosine => 3,4-Dihydroxy-L-phenylalanine. Oxygen + 2 L-Tyrosine <=> 2 3,4-Dihydroxy-L-phenylalanine (R00031, EC 1.10.3.1). Catalysed by polyphenol oxidase: 113852069, 113857975, 113873457.
  3,4-Dihydroxy-L-phenylalanine => Dopaquinone. Oxygen + 2 3,4-Dihydroxy-L-phenylalanine <=> 2 Dopaquinone + 2 H2O (R00045, EC 1.10.3.1). Catalysed by polyphenol oxidase: 113852069, 113857975, 113873457.
  L-Tyrosine => Tyramine. L-Tyrosine <=> Tyramine + CO2 (R00736, EC 4.1.1.28). Catalysed by aromatic-L-amino-acid/L-tryptophan decarboxylase: 113851345, 113853237, 113861307.
  Tyramine => 4-Hydroxyphenylacetaldehyde. Tyramine + H2O + Oxygen <=> 4-Hydroxyphenylacetaldehyde + Ammonia + Hydrogen peroxide (R02382, EC 1.4.3.21). Catalysed by primary-amine oxidase: 113847759, 113847913, 113854094, 113858463, 113868749, 113868790, 113871841, 113872511, 113873683.
  3-Fumarylpyruvate => Pyruvate + Fumarate. 3-Fumarylpyruvate + H2O <=> Fumarate + Pyruvate (R01085, EC 3.7.1.5). Catalysed by acylpyruvate hydrolase: 113846015.
  L-Tyrosine => Dopaquinone. 3,4-Dihydroxy-L-phenylalanine + L-Tyrosine + Oxygen <=> Dopaquinone + 3,4-Dihydroxy-L-phenylalanine + H2O (R02078, EC 1.10.3.1). Catalysed by polyphenol oxidase: 113852069, 113857975, 113873457.
  3-(4-Hydroxyphenyl)pyruvate <=> 2-Hydroxy-3-(4-hydroxyphenyl)propenoate (R03342, EC 5.3.2.1). Catalysed by phenylpyruvate tautomerase: 113847526.
  Dopamine => 3,4-Dihydroxyphenylacetaldehyde. Dopamine + H2O + Oxygen <=> 3,4-Dihydroxyphenylacetaldehyde + Ammonia + Hydrogen peroxide (R04300, EC 1.4.3.21). Catalysed by primary-amine oxidase: 113847759, 113847913, 113854094, 113858463, 113868749, 113868790, 113871841, 113872511, 113873683.
  3,4-Dihydroxyphenylethyleneglycol <=> 3,4-Dihydroxymandelaldehyde. 3,4-Dihydroxyphenylethyleneglycol + NAD+ <=> 3,4-Dihydroxymandelaldehyde + NADH + H+ (R04880, EC 1.1.1.1). Catalysed by alcohol dehydrogenase: 113860726, 113867086; S-(hydroxymethyl)glutathione dehydrogenase / alcohol dehydrogenase: 113847783, 113860687, 113863929, 113865227, 113865492, 113872235; alcohol dehydrogenase class-P: 113846337, 113853034, 113868731, 113874521, 113874928.

Modules complete in this genome
  Tyrosine degradation, tyrosine => homogentisate (M00044)
